Clusters of the STRING functional association network
Organism: Corynebacterium glutamicum

Mixed, incl. Peptidase family M1 domain, and Phosphopantetheine binding: Cgl0339 (PROBABLE METALLOPEPTIDASE); Cgl0524 (Secreted protein); Cgl2710 (Rhodanese-related sulfurtransferase); Cgl2711 (Transcriptional regulators); cps (NON-RIBOSOMAL PEPTIDE SYNTHETASE)
Mixed, incl. YdhG-like domain, and Protein of unknown function DUF2993: Cgl0394 (Conserved hypothetical protein); Cgl0395 (Conserved hypothetical protein); Cgl0396 (Conserved hypothetical protein); Cgl0398 (Hypothetical protein); cg0478 (Hypothetical protein predicted by Glimmer)
Mostly uncharacterized, incl. MIP18 family-like, and Magnesium ion transport: Cgl0061 (CorA-like Mg2+ transporter protein); Cgl0062 (Putative tautomerase); Cgl0063 (Voltage gated chloride channel); Cgl0983 (Permease of the major facilitator superfamily); mrp (ATPases involved in chromosome partitioning); Cgl1124 (Conserved hypothetical membrane protein); mgtE1 (Mg/Co/Ni transporter MgtE (contains CBS domain) intracellular); Cgl1126 (Conserved hypothetical membrane protein); Cgl1127 (Conserved hypothetical secreted protein); Cgl2215 (Hypothetical protein predicted by Glimmer/Critica); cg3309 (Putative secreted protein)
Mixed, incl. MIP18 family-like, and Magnesium ion transport: Cgl0061 (CorA-like Mg2+ transporter protein); mrp (ATPases involved in chromosome partitioning); Cgl1124 (Conserved hypothetical membrane protein); mgtE1 (Mg/Co/Ni transporter MgtE (contains CBS domain) intracellular); Cgl1126 (Conserved hypothetical membrane protein); Cgl1127 (Conserved hypothetical secreted protein)
Protein export: secE (SecE subunit of protein translocation complex); secY (Preprotein translocase subunit SecY); secA (PREPROTEIN TRANSLOCASE SUBUNIT SECA); tatB (Conserved hypothetical protein); secA2 (Similar to preprotein translocase subunit SecA); tatC (Sec-independent protein secretion pathway component); tatX (Sec-independent protein secretion pathway component); secG (Preprotein translocase SecG subunit); secF (Preprotein translocase subunit SecF); secD (Preprotein translocase subunit SecD); secN (Preprotein translocase subunit YajC homolog); lepB (PROBABLE SIGNAL PEPTIDASE I (SPASE I)); srp (Signal recognition particle GTPase); ftsY (Signal recognition particle GTPase); lepA (Membrane GTPase LepA); yidC (Putative preprotein translocase subunit YidC, SpoIIIJ homolog); tatA (Sec-independent protein secretion pathway component); Cgl3097 (Preprotein translocase subunit YidC)
Mostly uncharacterized, incl. YqgF/RNase H-like domain, and Subunit ChlI of Mg-chelatase: Cgl0784 (Conserved hypothetical protein, possibly secreted); Cgl0785 (Conserved hypothetical protein); Cgl0786 (Membrane protein); Cgl1374 (Conserved hypothetical protein); Cgl1624 (Putative signal peptidase, membrane protein, cleaves prepilin-like pro); Cgl1625 (Bacterial regulatory protein, arsR family); Cgl1682 (Putative secreted protein); Cgl1683 (Hypothetical protein predicted by Glimmer/Critica); Cgl1684 (Hypothetical protein predicted by Glimmer/Critica); Cgl1685 (Hypothetical protein predicted by Glimmer/Critica); Cgl2029 (Predicted Rossmann fold nucleotide-binding protein involved in DNA upt); Cgl2030 (Predicted ATPase with chaperone activity); Cgl2031 (Predicted endonuclease); Cgl2043 (PUTATIVE TRANSCRIPTIONAL ACCESSORY PROTEIN, RNA BINDING); Cgl2045 (PUTATIVE DICARBOXYLASE TRANSLOCATOR); Cgl2842 (Hypothetical protein predicted by Glimmer/Critica)
Mostly uncharacterized, incl. YqgF/RNase H-like domain, and Subunit ChlI of Mg-chelatase: Cgl0784 (Conserved hypothetical protein, possibly secreted); Cgl0785 (Conserved hypothetical protein); Cgl0786 (Membrane protein); Cgl1374 (Conserved hypothetical protein); Cgl1624 (Putative signal peptidase, membrane protein, cleaves prepilin-like pro); Cgl1625 (Bacterial regulatory protein, arsR family); Cgl2029 (Predicted Rossmann fold nucleotide-binding protein involved in DNA upt); Cgl2030 (Predicted ATPase with chaperone activity); Cgl2031 (Predicted endonuclease); Cgl2043 (PUTATIVE TRANSCRIPTIONAL ACCESSORY PROTEIN, RNA BINDING); Cgl2045 (PUTATIVE DICARBOXYLASE TRANSLOCATOR)
Mixed, incl. YqgF/RNase H-like domain, and Subunit ChlI of Mg-chelatase: Cgl2029 (Predicted Rossmann fold nucleotide-binding protein involved in DNA upt); Cgl2030 (Predicted ATPase with chaperone activity); Cgl2031 (Predicted endonuclease); Cgl2043 (PUTATIVE TRANSCRIPTIONAL ACCESSORY PROTEIN, RNA BINDING); Cgl2045 (PUTATIVE DICARBOXYLASE TRANSLOCATOR)
Bacterial secretion system: secE (SecE subunit of protein translocation complex); secY (Preprotein translocase subunit SecY); secA (PREPROTEIN TRANSLOCASE SUBUNIT SECA); secA2 (Similar to preprotein translocase subunit SecA); secG (Preprotein translocase SecG subunit); secF (Preprotein translocase subunit SecF); secD (Preprotein translocase subunit SecD); secN (Preprotein translocase subunit YajC homolog); srp (Signal recognition particle GTPase); ftsY (Signal recognition particle GTPase); yidC (Putative preprotein translocase subunit YidC, SpoIIIJ homolog); Cgl3097 (Preprotein translocase subunit YidC)
Uncharacterized: Cgl1682 (Putative secreted protein); Cgl1683 (Hypothetical protein predicted by Glimmer/Critica); Cgl1684 (Hypothetical protein predicted by Glimmer/Critica); Cgl1685 (Hypothetical protein predicted by Glimmer/Critica); Cgl2842 (Hypothetical protein predicted by Glimmer/Critica)
Mixed, incl. Iron-sulfur cluster assembly, and Sulfurtransferase activity: Cgl0203 (QUINONE OXIDOREDUCTASE); Cgl0204 (Membrane protein); Cgl0205 (Flavodoxin reductase); thtR (THIOSULFATE SULFURTRANSFERASE); Cgl0702 (Conserved hypothetical protein); Cgl1067 (Cysteine sulfinate desulfinase/cysteine desulfurase or related enzyme); nifS1 (PROBABLE PYRIDOXAL-PHOSPHATE-DEPENDENT AMINOTRANSFERASE/CYSTEINE DESUL); Cgl1371 (Predicted transcriptional regulator); Cgl1372 (Predicted nucleoside-diphosphate-sugar epimerase); sseA2 (Rhodanese-related sulfurtransferase); Cgl1559 (Predicted metal-sulfur cluster biosynthetic enzyme); Cgl1560 (NifU homologs involved in Fe-S cluster formation); nifS2 (CYSTEINE DESULFHYDRASE / SELENOCYSTEINE LYASE); sufC (Iron-regulated ABC transporter ATPase subunit); sufD (Components of an uncharacterized iron-regulated ABC-type transporter); sufB (Component of an uncharacterized iron-regulated ABC-type transporter); Cgl1565 (Predicted transcriptional regulator); Cgl1567 (ABC-type multidrug transport system, ATPase component); Cgl1568 (ABC-type multidrug transport system, permease component); Cgl2197 (Hypothetical protein hesB/yadR/yfhF family); cg2745 (Hypothetical protein predicted by Glimmer/Critica); Cgl2496 (Putative sugar diacid utilization regulator); Cgl2769 (Putative membrane protein); Cgl2771 (Conserved hypothetical protein); Cgl2772 (SPOU RRNA METHYLASE FAMILY PROTEIN); Cgl2774 (Putative secreted or membrane protein); sseA1 (PROBABLE THIOSULFATE SULFURTRANSFERASE PROTEIN); Cgl2776 (Predicted transcriptional regulator); cmr (MULTIDRUG RESISTANCE PROTEIN)
Mixed, incl. Iron-sulfur cluster assembly, and Sulfurtransferase activity: Cgl0203 (QUINONE OXIDOREDUCTASE); Cgl0204 (Membrane protein); Cgl0205 (Flavodoxin reductase); thtR (THIOSULFATE SULFURTRANSFERASE); Cgl0702 (Conserved hypothetical protein); Cgl1067 (Cysteine sulfinate desulfinase/cysteine desulfurase or related enzyme); nifS1 (PROBABLE PYRIDOXAL-PHOSPHATE-DEPENDENT AMINOTRANSFERASE/CYSTEINE DESUL); Cgl1371 (Predicted transcriptional regulator); Cgl1372 (Predicted nucleoside-diphosphate-sugar epimerase); sseA2 (Rhodanese-related sulfurtransferase); Cgl1559 (Predicted metal-sulfur cluster biosynthetic enzyme); Cgl1560 (NifU homologs involved in Fe-S cluster formation); nifS2 (CYSTEINE DESULFHYDRASE / SELENOCYSTEINE LYASE); sufC (Iron-regulated ABC transporter ATPase subunit); sufD (Components of an uncharacterized iron-regulated ABC-type transporter); sufB (Component of an uncharacterized iron-regulated ABC-type transporter); Cgl1565 (Predicted transcriptional regulator); Cgl1567 (ABC-type multidrug transport system, ATPase component); Cgl1568 (ABC-type multidrug transport system, permease component); Cgl2197 (Hypothetical protein hesB/yadR/yfhF family)
Mixed, incl. Iron-sulfur cluster assembly, and Thiosulphate sulfurtransferase, conserved site: thtR (THIOSULFATE SULFURTRANSFERASE); Cgl1067 (Cysteine sulfinate desulfinase/cysteine desulfurase or related enzyme); nifS1 (PROBABLE PYRIDOXAL-PHOSPHATE-DEPENDENT AMINOTRANSFERASE/CYSTEINE DESUL); sseA2 (Rhodanese-related sulfurtransferase); Cgl1559 (Predicted metal-sulfur cluster biosynthetic enzyme); Cgl1560 (NifU homologs involved in Fe-S cluster formation); nifS2 (CYSTEINE DESULFHYDRASE / SELENOCYSTEINE LYASE); sufC (Iron-regulated ABC transporter ATPase subunit); sufD (Components of an uncharacterized iron-regulated ABC-type transporter); sufB (Component of an uncharacterized iron-regulated ABC-type transporter); Cgl1565 (Predicted transcriptional regulator); Cgl1567 (ABC-type multidrug transport system, ATPase component); Cgl1568 (ABC-type multidrug transport system, permease component); Cgl2197 (Hypothetical protein hesB/yadR/yfhF family)
Protein targeting: secE (SecE subunit of protein translocation complex); secY (Preprotein translocase subunit SecY); secA (PREPROTEIN TRANSLOCASE SUBUNIT SECA); secG (Preprotein translocase SecG subunit); srp (Signal recognition particle GTPase); ftsY (Signal recognition particle GTPase)
Iron-sulfur cluster assembly, and MIP18 family-like: Cgl1559 (Predicted metal-sulfur cluster biosynthetic enzyme); Cgl1560 (NifU homologs involved in Fe-S cluster formation); nifS2 (CYSTEINE DESULFHYDRASE / SELENOCYSTEINE LYASE); sufC (Iron-regulated ABC transporter ATPase subunit); sufD (Components of an uncharacterized iron-regulated ABC-type transporter); sufB (Component of an uncharacterized iron-regulated ABC-type transporter)
Thiosulphate sulfurtransferase, conserved site, and Cysteine desulfurase: thtR (THIOSULFATE SULFURTRANSFERASE); Cgl1067 (Cysteine sulfinate desulfinase/cysteine desulfurase or related enzyme); nifS1 (PROBABLE PYRIDOXAL-PHOSPHATE-DEPENDENT AMINOTRANSFERASE/CYSTEINE DESUL); sseA2 (Rhodanese-related sulfurtransferase); Cgl2197 (Hypothetical protein hesB/yadR/yfhF family)
Mixed, incl. HxlR-like helix-turn-helix, and 2Fe-2S iron-sulfur cluster binding domain: Cgl0203 (QUINONE OXIDOREDUCTASE); Cgl0204 (Membrane protein); Cgl0205 (Flavodoxin reductase); Cgl1371 (Predicted transcriptional regulator); Cgl1372 (Predicted nucleoside-diphosphate-sugar epimerase)
Mixed, incl. Sulfurtransferase TST/MPST-like, and Six-hairpin glycosidase superfamily: Cgl2769 (Putative membrane protein); Cgl2771 (Conserved hypothetical protein); Cgl2772 (SPOU RRNA METHYLASE FAMILY PROTEIN); Cgl2774 (Putative secreted or membrane protein); sseA1 (PROBABLE THIOSULFATE SULFURTRANSFERASE PROTEIN); Cgl2776 (Predicted transcriptional regulator); cmr (MULTIDRUG RESISTANCE PROTEIN)
Mixed, incl. Nicotinate and nicotinamide metabolism, and Endoribonuclease L-PSP/chorismate mutase-like: cg0031 (Reductase related to diketogulonate reductase); cg0033 (Putative secreted protein); cg0034 (5'-NUCLEOTIDASE (putative pseudogene)); cg0035 (5'-NUCLEOTIDASE (putative pseudogene)); amn (AMP NUCLEOSIDASE); Cgl0281 (CONSERVED HYPOTHETICAL PROTEIN); Cgl0282 (Translation initiation inhibitor); Cgl0328 (PROBABLE 5'-NUCLEOTIDASE PRECURSOR); Cgl0443 (Hypothetical protein); Cgl0444 (Translation initiation inhibitor, YjgF family); cobB (Protein deacetylase, SIR2 family); Cgl0778 (NTP pyrophosphohydrolase); nadC (PUTATIVE NICOTINATE-NUCLEOTIDE PYROPHOSPHORYLASE); nadA (QUINOLINATE SYNTHETASE); Cgl1070 (ADP-ribose pyrophosphatase); Cgl1071 (Putative membrane protein); Cgl1363 (Hypothetical protein predicted by Glimmer/Critica); cg1542 (Putative membrane protein); iunH3 (INOSINE-URIDINE PREFERRING NUCLEOSIDE HYDROLASE); Cgl1365 (Permease of the major facilitator superfamily); ccpA1 (PROBABLE LACI-FAMILY TRANSCRIPTIONAL REGULATOR); Cgl1368 (Conserved hypothetical protein); cg1549 (Hypothetical protein); Cgl1962 (Predicted transcriptional regulator); Cgl1963 (Similar to competence-and mitomycin-induced protein); pgsA2 (CDP-DIACYLGLYCEROL--GLYCEROL-3-PHOSPHATE 3-PHOSPHATIDYLTRANSFERASE); Cgl1965 (Conserved hypothetical protein); cg2156 (Hypothetical protein); iunH2 (PUTATIVE NUCLEOSIDE HYDROLASE PROTEIN); nadD (PUTATIVE NICOTINIC ACID MONONUCLEOTIDE ADENYLYLTRANSFERASE); pncA (NICOTINAMIDASE/ PYRAZINAMIDASE); Cgl2517 (Nicotinic acid phosphoribosyltransferase); nadE (NAD-SYNTHETASE); nuc (Predicted extracellular nuclease); Cgl2793 (Carbon-nitrogen hydrolase); Cgl2794 (Hypothetical protein predicted by Glimmer/Critica); Cgl2795 (Conserved hypothetical protein); iunH1 (INOSINE-URIDINE PREFERRING NUCLEOSIDE HYDROLASE)
Mixed, incl. Nicotinate and nicotinamide metabolism, and 5-Nucleotidase/apyrase: cg0031 (Reductase related to diketogulonate reductase); cg0033 (Putative secreted protein); cg0034 (5'-NUCLEOTIDASE (putative pseudogene)); cg0035 (5'-NUCLEOTIDASE (putative pseudogene)); amn (AMP NUCLEOSIDASE); Cgl0328 (PROBABLE 5'-NUCLEOTIDASE PRECURSOR); cobB (Protein deacetylase, SIR2 family); Cgl0778 (NTP pyrophosphohydrolase); nadC (PUTATIVE NICOTINATE-NUCLEOTIDE PYROPHOSPHORYLASE); nadA (QUINOLINATE SYNTHETASE); Cgl1070 (ADP-ribose pyrophosphatase); Cgl1071 (Putative membrane protein); Cgl1363 (Hypothetical protein predicted by Glimmer/Critica); cg1542 (Putative membrane protein); iunH3 (INOSINE-URIDINE PREFERRING NUCLEOSIDE HYDROLASE); Cgl1365 (Permease of the major facilitator superfamily); ccpA1 (PROBABLE LACI-FAMILY TRANSCRIPTIONAL REGULATOR); Cgl1368 (Conserved hypothetical protein); cg1549 (Hypothetical protein); Cgl1962 (Predicted transcriptional regulator); Cgl1963 (Similar to competence-and mitomycin-induced protein); pgsA2 (CDP-DIACYLGLYCEROL--GLYCEROL-3-PHOSPHATE 3-PHOSPHATIDYLTRANSFERASE); Cgl1965 (Conserved hypothetical protein); cg2156 (Hypothetical protein); iunH2 (PUTATIVE NUCLEOSIDE HYDROLASE PROTEIN); nadD (PUTATIVE NICOTINIC ACID MONONUCLEOTIDE ADENYLYLTRANSFERASE); pncA (NICOTINAMIDASE/ PYRAZINAMIDASE); Cgl2517 (Nicotinic acid phosphoribosyltransferase); nadE (NAD-SYNTHETASE); nuc (Predicted extracellular nuclease); iunH1 (INOSINE-URIDINE PREFERRING NUCLEOSIDE HYDROLASE)
Mixed, incl. Nicotinate and nicotinamide metabolism, and 5-Nucleotidase/apyrase: cg0031 (Reductase related to diketogulonate reductase); cg0033 (Putative secreted protein); cg0034 (5'-NUCLEOTIDASE (putative pseudogene)); cg0035 (5'-NUCLEOTIDASE (putative pseudogene)); amn (AMP NUCLEOSIDASE); Cgl0328 (PROBABLE 5'-NUCLEOTIDASE PRECURSOR); cobB (Protein deacetylase, SIR2 family); Cgl0778 (NTP pyrophosphohydrolase); nadC (PUTATIVE NICOTINATE-NUCLEOTIDE PYROPHOSPHORYLASE); nadA (QUINOLINATE SYNTHETASE); Cgl1070 (ADP-ribose pyrophosphatase); Cgl1071 (Putative membrane protein); Cgl1962 (Predicted transcriptional regulator); Cgl1963 (Similar to competence-and mitomycin-induced protein); pgsA2 (CDP-DIACYLGLYCEROL--GLYCEROL-3-PHOSPHATE 3-PHOSPHATIDYLTRANSFERASE); Cgl1965 (Conserved hypothetical protein); cg2156 (Hypothetical protein); iunH2 (PUTATIVE NUCLEOSIDE HYDROLASE PROTEIN); nadD (PUTATIVE NICOTINIC ACID MONONUCLEOTIDE ADENYLYLTRANSFERASE); pncA (NICOTINAMIDASE/ PYRAZINAMIDASE); Cgl2517 (Nicotinic acid phosphoribosyltransferase); nadE (NAD-SYNTHETASE); nuc (Predicted extracellular nuclease); iunH1 (INOSINE-URIDINE PREFERRING NUCLEOSIDE HYDROLASE)
Nicotinate and nicotinamide metabolism, and CDP-alcohol phosphatidyltransferase: cobB (Protein deacetylase, SIR2 family); Cgl0778 (NTP pyrophosphohydrolase); nadC (PUTATIVE NICOTINATE-NUCLEOTIDE PYROPHOSPHORYLASE); nadA (QUINOLINATE SYNTHETASE); Cgl1070 (ADP-ribose pyrophosphatase); Cgl1071 (Putative membrane protein); Cgl1962 (Predicted transcriptional regulator); Cgl1963 (Similar to competence-and mitomycin-induced protein); pgsA2 (CDP-DIACYLGLYCEROL--GLYCEROL-3-PHOSPHATE 3-PHOSPHATIDYLTRANSFERASE); Cgl1965 (Conserved hypothetical protein); cg2156 (Hypothetical protein); nadD (PUTATIVE NICOTINIC ACID MONONUCLEOTIDE ADENYLYLTRANSFERASE); pncA (NICOTINAMIDASE/ PYRAZINAMIDASE); Cgl2517 (Nicotinic acid phosphoribosyltransferase); nadE (NAD-SYNTHETASE)
NAD biosynthetic process, and Sir2 family: cobB (Protein deacetylase, SIR2 family); Cgl0778 (NTP pyrophosphohydrolase); nadD (PUTATIVE NICOTINIC ACID MONONUCLEOTIDE ADENYLYLTRANSFERASE); pncA (NICOTINAMIDASE/ PYRAZINAMIDASE); Cgl2517 (Nicotinic acid phosphoribosyltransferase); nadE (NAD-SYNTHETASE)
Mixed, incl. CDP-alcohol phosphatidyltransferase, and DNA-binding transcription activator activity: Cgl1962 (Predicted transcriptional regulator); Cgl1963 (Similar to competence-and mitomycin-induced protein); pgsA2 (CDP-DIACYLGLYCEROL--GLYCEROL-3-PHOSPHATE 3-PHOSPHATIDYLTRANSFERASE); Cgl1965 (Conserved hypothetical protein); cg2156 (Hypothetical protein)
5-Nucleotidase/apyrase, and Ribonucleoside hydrolase-like: cg0034 (5'-NUCLEOTIDASE (putative pseudogene)); cg0035 (5'-NUCLEOTIDASE (putative pseudogene)); amn (AMP NUCLEOSIDASE); Cgl0328 (PROBABLE 5'-NUCLEOTIDASE PRECURSOR); iunH2 (PUTATIVE NUCLEOSIDE HYDROLASE PROTEIN); nuc (Predicted extracellular nuclease); iunH1 (INOSINE-URIDINE PREFERRING NUCLEOSIDE HYDROLASE)
Mixed, incl. Periplasmic binding protein, and Purine nucleosidase activity: Cgl1363 (Hypothetical protein predicted by Glimmer/Critica); cg1542 (Putative membrane protein); iunH3 (INOSINE-URIDINE PREFERRING NUCLEOSIDE HYDROLASE); Cgl1365 (Permease of the major facilitator superfamily); ccpA1 (PROBABLE LACI-FAMILY TRANSCRIPTIONAL REGULATOR)
Mixed, incl. Alpha/beta hydrolase, and Carbon-nitrogen hydrolase: Cgl0443 (Hypothetical protein); Cgl0444 (Translation initiation inhibitor, YjgF family); Cgl2793 (Carbon-nitrogen hydrolase); Cgl2794 (Hypothetical protein predicted by Glimmer/Critica); Cgl2795 (Conserved hypothetical protein)
Mixed, incl. Prosthetic group metabolic process, and Thiamine-containing compound metabolic process: Cgl0064 (Mononucleotide transporter); cspA (COLD-SHOCK PROTEIN CSPA); Cgl0208 (HESA/MOEB/THIF FAMILY PROTEIN); moaE (MOLYBDOPTERIN SYNTHASE, LARGE SUBUNIT); moaB (MOLYBDENUM COFACTOR BIOSYNTHESIS PROTEIN); moaC (MOLYBDOPTERIN CO-FACTOR SYNTHESIS PROTEIN); moeA1 (MOLYBDOPTERIN CO-FACTOR SYNTHESIS PROTEIN); modB (Sulfate/molybdate transport system, permease component); modA (MOLYBDATE-BINDING secreted PROTEIN); Cgl0215 (PUTATIVE MOLYBDOPTERIN CONVERTING FACTOR); dkg (2,5-DIKETO-D-GLUCONIC ACID REDUCTASE); Cgl0526 (Hypothetical protein predicted by Glimmer/Critica); fdhD (FORMATE DEHYDROGENASE CHAIN D); Cgl0528 (PUTATIVE MOLYBDOPTERIN-GUANINE DINUCLEOTIDE BIOSYN); fdhF (PUTATIVE FORMATE DEHYDROGENASE OXIDOREDUCTASE PROTEIN); kup (K+ potassium transporter); Cgl0781 (Conserved hypothetical protein); Cgl0780 (Metal-dependent hydrolase); Cgl0880 (Putative secreted protein); Cgl0881 (5-FORMYLTETRAHYDROFOLATE CYCLO-LIGASE); moeA2 (MOLYBDENUM COFACTOR BIOSYNTHESIS PROTEIN); Cgl0884 (Acetyltransferase); Cgl0886 (PUTATIVE INTEGRAL MEMBRANE TRANSPORTER); Cgl0887 (Putative membrane protein); Cgl0888 (Putative membrane protein); Cgl0936 (PROBABLE OXIDOREDUCTASE); Cgl1078 (Putative membrane protein); Cgl1079 (ABC-type cobalt transport system, ATPase component); Cgl1080 (ABC-type cobalt transport system, permease component CbiQ); Cgl1081 (Adenylate kinase or related kinase); chaA (Ca2+/H+ antiporter); Cgl1083 (Uncharacterized protein, LmbE homolog]); Cgl1140 (Putative membrane protein); narI (RESPIRATORY NITRATE REDUCTASE 2 GAMMA CHAIN); narJ (NITRATE REDUCTASE DELTA CHAIN); narH (PROBABLE RESPIRATORY NITRATE REDUCTASE OXIDOREDUCT); narG (NITRATE REDUCTASE 2, ALPHA SUBUNIT); narK (PUTATIVE NITRATE/NITRITE TRANSPORTER); mog (PUTATIVE MOLYBDOPTERIN BIOSYNTHESIS MOG PROTEIN); Cgl1192 (Secreted phospholipid phosphatase); Cgl1193 (Membrane protein containing CBS domain); Cgl1194 (Membrane protein containing CBS domain); mob (PUTATIVE MOLYBDOPTERIN-GUANINE DINUCLEOTIDE BIOSYNTHESIS PROTEIN); moeA3 (MOLYBDOPTERIN BIOSYNTHESIS PROTEIN); moaA (MOLYBDENUM COFACTOR BIOSYNTHESIS PROTEIN A); thiC (THIAMINE BIOSYNTHESIS PROTEIN); Cgl1307 (Hypothetical protein predicted by Glimmer/Critica); Cgl1437 (Hypothetical protein predicted by Glimmer/Critica); thiD1 (PHOSPHOMETHYLPYRIMIDINE KINASE / HYDROXYMETHYLPYRI); thiM (HYDROXYETHYLTHIAZOLE KINASE); thiE (THIAMIN-PHOSPHATE PYROPHOSPHORYLASE); thiO (PUTATIVE D-AMINO ACID OXIDASE FLAVOPROTEIN OXIDOREDUCTASE); thiS (Sulfur transfer protein involved in thiamine biosynthesis); thiG (THIAMIN BIOSYNTHESIS PROTEIN); thiF (Dinucleotide-utilizing enzyme involved in thiamine biosynthesis); thiD2 (PUTATIVE PHOSPHOMETHYLPYRIMIDINE KINASE (C-terminal fragment)); thiD2-2 (PUTATIVE PHOSPHOMETHYLPYRIMIDINE KINASE)
Mixed, incl. Prosthetic group metabolic process, and Nitrogen metabolism: Cgl0208 (HESA/MOEB/THIF FAMILY PROTEIN); moaE (MOLYBDOPTERIN SYNTHASE, LARGE SUBUNIT); moaB (MOLYBDENUM COFACTOR BIOSYNTHESIS PROTEIN); moaC (MOLYBDOPTERIN CO-FACTOR SYNTHESIS PROTEIN); moeA1 (MOLYBDOPTERIN CO-FACTOR SYNTHESIS PROTEIN); modB (Sulfate/molybdate transport system, permease component); modA (MOLYBDATE-BINDING secreted PROTEIN); Cgl0215 (PUTATIVE MOLYBDOPTERIN CONVERTING FACTOR); dkg (2,5-DIKETO-D-GLUCONIC ACID REDUCTASE); Cgl0526 (Hypothetical protein predicted by Glimmer/Critica); fdhD (FORMATE DEHYDROGENASE CHAIN D); Cgl0528 (PUTATIVE MOLYBDOPTERIN-GUANINE DINUCLEOTIDE BIOSYN); fdhF (PUTATIVE FORMATE DEHYDROGENASE OXIDOREDUCTASE PROTEIN); kup (K+ potassium transporter); Cgl0880 (Putative secreted protein); Cgl0881 (5-FORMYLTETRAHYDROFOLATE CYCLO-LIGASE); moeA2 (MOLYBDENUM COFACTOR BIOSYNTHESIS PROTEIN); Cgl0884 (Acetyltransferase); Cgl0886 (PUTATIVE INTEGRAL MEMBRANE TRANSPORTER); Cgl0887 (Putative membrane protein); Cgl0888 (Putative membrane protein); Cgl0936 (PROBABLE OXIDOREDUCTASE); Cgl1140 (Putative membrane protein); narI (RESPIRATORY NITRATE REDUCTASE 2 GAMMA CHAIN); narJ (NITRATE REDUCTASE DELTA CHAIN); narH (PROBABLE RESPIRATORY NITRATE REDUCTASE OXIDOREDUCT); narG (NITRATE REDUCTASE 2, ALPHA SUBUNIT); narK (PUTATIVE NITRATE/NITRITE TRANSPORTER); mog (PUTATIVE MOLYBDOPTERIN BIOSYNTHESIS MOG PROTEIN); Cgl1192 (Secreted phospholipid phosphatase); Cgl1193 (Membrane protein containing CBS domain); Cgl1194 (Membrane protein containing CBS domain); mob (PUTATIVE MOLYBDOPTERIN-GUANINE DINUCLEOTIDE BIOSYNTHESIS PROTEIN); moeA3 (MOLYBDOPTERIN BIOSYNTHESIS PROTEIN); moaA (MOLYBDENUM COFACTOR BIOSYNTHESIS PROTEIN A); Cgl1437 (Hypothetical protein predicted by Glimmer/Critica)
Mixed, incl. Prosthetic group metabolic process, and Nitrate metabolic process: Cgl0208 (HESA/MOEB/THIF FAMILY PROTEIN); moaE (MOLYBDOPTERIN SYNTHASE, LARGE SUBUNIT); moaB (MOLYBDENUM COFACTOR BIOSYNTHESIS PROTEIN); moaC (MOLYBDOPTERIN CO-FACTOR SYNTHESIS PROTEIN); moeA1 (MOLYBDOPTERIN CO-FACTOR SYNTHESIS PROTEIN); modB (Sulfate/molybdate transport system, permease component); modA (MOLYBDATE-BINDING secreted PROTEIN); Cgl0215 (PUTATIVE MOLYBDOPTERIN CONVERTING FACTOR); kup (K+ potassium transporter); Cgl0880 (Putative secreted protein); Cgl0881 (5-FORMYLTETRAHYDROFOLATE CYCLO-LIGASE); moeA2 (MOLYBDENUM COFACTOR BIOSYNTHESIS PROTEIN); Cgl0884 (Acetyltransferase); Cgl0886 (PUTATIVE INTEGRAL MEMBRANE TRANSPORTER); Cgl0887 (Putative membrane protein); Cgl0888 (Putative membrane protein); Cgl0936 (PROBABLE OXIDOREDUCTASE); narI (RESPIRATORY NITRATE REDUCTASE 2 GAMMA CHAIN); narJ (NITRATE REDUCTASE DELTA CHAIN); narH (PROBABLE RESPIRATORY NITRATE REDUCTASE OXIDOREDUCT); narG (NITRATE REDUCTASE 2, ALPHA SUBUNIT); narK (PUTATIVE NITRATE/NITRITE TRANSPORTER); mog (PUTATIVE MOLYBDOPTERIN BIOSYNTHESIS MOG PROTEIN); Cgl1192 (Secreted phospholipid phosphatase); Cgl1193 (Membrane protein containing CBS domain); Cgl1194 (Membrane protein containing CBS domain); mob (PUTATIVE MOLYBDOPTERIN-GUANINE DINUCLEOTIDE BIOSYNTHESIS PROTEIN); moeA3 (MOLYBDOPTERIN BIOSYNTHESIS PROTEIN); moaA (MOLYBDENUM COFACTOR BIOSYNTHESIS PROTEIN A)
Mixed, incl. Prosthetic group metabolic process, and Nitrate metabolic process: Cgl0208 (HESA/MOEB/THIF FAMILY PROTEIN); moaE (MOLYBDOPTERIN SYNTHASE, LARGE SUBUNIT); moaB (MOLYBDENUM COFACTOR BIOSYNTHESIS PROTEIN); moaC (MOLYBDOPTERIN CO-FACTOR SYNTHESIS PROTEIN); moeA1 (MOLYBDOPTERIN CO-FACTOR SYNTHESIS PROTEIN); modB (Sulfate/molybdate transport system, permease component); modA (MOLYBDATE-BINDING secreted PROTEIN); Cgl0215 (PUTATIVE MOLYBDOPTERIN CONVERTING FACTOR); kup (K+ potassium transporter); Cgl0936 (PROBABLE OXIDOREDUCTASE); narI (RESPIRATORY NITRATE REDUCTASE 2 GAMMA CHAIN); narJ (NITRATE REDUCTASE DELTA CHAIN); narH (PROBABLE RESPIRATORY NITRATE REDUCTASE OXIDOREDUCT); narG (NITRATE REDUCTASE 2, ALPHA SUBUNIT); narK (PUTATIVE NITRATE/NITRITE TRANSPORTER); mog (PUTATIVE MOLYBDOPTERIN BIOSYNTHESIS MOG PROTEIN); Cgl1192 (Secreted phospholipid phosphatase); Cgl1193 (Membrane protein containing CBS domain); Cgl1194 (Membrane protein containing CBS domain); mob (PUTATIVE MOLYBDOPTERIN-GUANINE DINUCLEOTIDE BIOSYNTHESIS PROTEIN); moeA3 (MOLYBDOPTERIN BIOSYNTHESIS PROTEIN); moaA (MOLYBDENUM COFACTOR BIOSYNTHESIS PROTEIN A)
